Fatty acid elongation in Bipolaris sorokiniana (part 2 of 2)
Subsystem of Bipolaris sorokiniana CarveFungi after stoichiometry correction (JorgeAEP/JorgeEspejel_MasterThesis), a genome-scale metabolic model of Bipolaris sorokiniana. It holds 185 reactions and 6 genes.
The model file names no subsystems; reactions are grouped by the subsystem or pathway that their identifiers have in BiGG, VMH, KEGG or MetaCyc, so a group may be only a fragment of its pathway.

- (R)-3-hydroxy-stearoyl-CoA + NAD(1-) -> 3-oxo-stearoyl-CoA + H+ + NADH(2-) in the mitochondrion. 3-hydroxyacyl-CoA dehydrogenase (1.1.1.35|1.1.1.211) (EC 2.3.1.16), encoded by XP_007695740.1 or XP_007703124.1 or XP_007700971.1 or XP_007701764.1. KEGG R01778.
- 3-oxo-stearoyl-CoA + coenzyme A(4-) -> acetyl-CoA(4-) + palmitoyl-CoA(4-) in the mitochondrion. 3-ketoacyl-CoA thiolase (2.3.1.16), encoded by XP_007695740.1 or XP_007703124.1 or XP_007700971.1 or XP_007701764.1. KEGG R00391.
- H2O + (2E)-octadecenoyl-CoA -> (R)-3-hydroxy-stearoyl-CoA in the peroxisome. enoyl-CoA hydratase (4.2.1.17|4.2.1.74) (EC 1.1.1.35, 2.3.1.16), encoded by XP_007695740.1 or XP_007703124.1 or XP_007700971.1 or XP_007701764.1. KEGG R02685.
- (R)-3-hydroxy-stearoyl-CoA + NAD(1-) -> 3-oxo-stearoyl-CoA + H+ + NADH(2-) in the peroxisome. 3-hydroxyacyl-CoA dehydrogenase (1.1.1.35|1.1.1.211) (EC 2.3.1.16), encoded by XP_007695740.1 or XP_007703124.1 or XP_007700971.1 or XP_007701764.1. KEGG R01778.
- 3-oxo-stearoyl-CoA + coenzyme A(4-) -> acetyl-CoA(4-) + palmitoyl-CoA(4-) in the peroxisome. 3-ketoacyl-CoA thiolase (2.3.1.16), encoded by XP_007695740.1 or XP_007703124.1 or XP_007700971.1 or XP_007701764.1. KEGG R00391.
- H2O + palmitoyl-CoA(4-) -> coenzyme A(4-) + H+ + palmitate in the peroxisome. palmitoyl-CoA hydrolase (3.1.2.2|3.1.2.22), encoded by XP_007701571.1. KEGG R01274.
- 3-oxo-docosanoyl-CoA(4-) + coenzyme A(4-) -> acetyl-CoA(4-) + icosanoyl-CoA(4-) in the peroxisome. 3-ketoacyl-CoA thiolase (2.3.1.16), encoded by XP_007695740.1 or XP_007703124.1 or XP_007700971.1 or XP_007701764.1. KEGG R00391.
- 3-oxo-tetracosanoyl-CoA + coenzyme A(4-) -> acetyl-CoA(4-) + behenoyl-CoA(4-) in the peroxisome. 3-ketoacyl-CoA thiolase (2.3.1.16), encoded by XP_007695740.1 or XP_007703124.1 or XP_007700971.1 or XP_007701764.1. KEGG R00391.
- 3-oxo-(4E)-undecenoyl-CoA + coenzyme A(4-) -> acetyl-CoA(4-) + (2E)-nonenoyl-CoA + 2 H+ in the peroxisome. 3-ketoacyl-CoA thiolase (2.3.1.16), encoded by XP_007695740.1 or XP_007703124.1 or XP_007700971.1 or XP_007701764.1. KEGG R00391.
- H2O + (2E)-nonenoyl-CoA -> (R)-3-hydroxy-nonanoyl-CoA in the peroxisome. enoyl-CoA hydratase (4.2.1.17|4.2.1.74) (EC 1.1.1.35, 2.3.1.16), encoded by XP_007695740.1 or XP_007703124.1 or XP_007700971.1 or XP_007701764.1. KEGG R02685.
- (R)-3-hydroxy-nonanoyl-CoA + NAD(1-) -> 3-oxo-nonanoyl-CoA + H+ + NADH(2-) in the peroxisome. 3-hydroxyacyl-CoA dehydrogenase (1.1.1.35|1.1.1.211) (EC 2.3.1.16), encoded by XP_007695740.1 or XP_007703124.1 or XP_007700971.1 or XP_007701764.1. KEGG R01778.
- 3-oxo-nonanoyl-CoA + coenzyme A(4-) -> acetyl-CoA(4-) + heptanoyl-CoA in the peroxisome. 3-ketoacyl-CoA thiolase (2.3.1.16), encoded by XP_007695740.1 or XP_007703124.1 or XP_007700971.1 or XP_007701764.1. KEGG R00391.
- 3-oxo-(9Z)-tetradecenoyl-CoA + coenzyme A(4-) -> acetyl-CoA(4-) + (7Z)-dodecenoyl-CoA in the peroxisome. 3-ketoacyl-CoA thiolase (2.3.1.16), encoded by XP_007695740.1 or XP_007703124.1 or XP_007700971.1 or XP_007701764.1. KEGG R00391.
- 3-oxo-(7Z)-dodecenoyl-CoA + coenzyme A(4-) + 2 H+ -> acetyl-CoA(4-) + (5Z)-decenoyl-CoA in the peroxisome. 3-ketoacyl-CoA thiolase (2.3.1.16), encoded by XP_007695740.1 or XP_007703124.1 or XP_007700971.1 or XP_007701764.1. KEGG R00391.
- 3-oxo-(5Z)-decenoyl-CoA + coenzyme A(4-) -> acetyl-CoA(4-) + (3Z)-octenoyl-CoA in the peroxisome. 3-ketoacyl-CoA thiolase (2.3.1.16), encoded by XP_007695740.1 or XP_007703124.1 or XP_007700971.1 or XP_007701764.1. KEGG R00391.
- 3-oxo-(10E)-heptadecenoyl-CoA + coenzyme A(4-) -> acetyl-CoA(4-) + (8E)-pentadecenoyl-CoA in the peroxisome. 3-ketoacyl-CoA thiolase (2.3.1.16), encoded by XP_007695740.1 or XP_007703124.1 or XP_007700971.1 or XP_007701764.1. KEGG R00391.
- 3-oxo-(8E)-pentadecenoyl-CoA + coenzyme A(4-) + 4 H+ -> acetyl-CoA(4-) + (6E)-tridecenoyl-CoA in the peroxisome. 3-ketoacyl-CoA thiolase (2.3.1.16), encoded by XP_007695740.1 or XP_007703124.1 or XP_007700971.1 or XP_007701764.1. KEGG R00391.
- 3-oxo-(6E)-tridecenoyl-CoA + coenzyme A(4-) -> (4E)-undecenoyl-CoA + acetyl-CoA(4-) in the peroxisome. 3-ketoacyl-CoA thiolase (2.3.1.16), encoded by XP_007695740.1 or XP_007703124.1 or XP_007700971.1 or XP_007701764.1. KEGG R00391.
- 3-oxo-pentanoyl-CoA + coenzyme A(4-) -> propionyl-CoA(4-) + acetyl-CoA(4-) in the peroxisome. 3-ketoacyl-CoA thiolase (2.3.1.16), encoded by XP_007695740.1 or XP_007703124.1 or XP_007700971.1 or XP_007701764.1. KEGG R00391.
- 3-oxo-heptanoyl-CoA + coenzyme A(4-) -> acetyl-CoA(4-) + pentanoyl-CoA(4-) in the peroxisome. 3-ketoacyl-CoA thiolase (2.3.1.16), encoded by XP_007695740.1 or XP_007703124.1 or XP_007700971.1 or XP_007701764.1. KEGG R00391.
- 3-oxo-undecanoyl-CoA + coenzyme A(4-) -> acetyl-CoA(4-) + nonanoyl-CoA in the peroxisome. 3-ketoacyl-CoA thiolase (2.3.1.16), encoded by XP_007695740.1 or XP_007703124.1 or XP_007700971.1 or XP_007701764.1. KEGG R00391.
- 3-oxo-tridecanoyl-CoA + coenzyme A(4-) -> acetyl-CoA(4-) + undecanoyl-CoA + 4 H+ in the peroxisome. 3-ketoacyl-CoA thiolase (2.3.1.16), encoded by XP_007695740.1 or XP_007703124.1 or XP_007700971.1 or XP_007701764.1. KEGG R00391.
- 3-oxo-pentadecanoyl-CoA + coenzyme A(4-) -> acetyl-CoA(4-) + tridecanoyl-CoA in the peroxisome. 3-ketoacyl-CoA thiolase (2.3.1.16), encoded by XP_007695740.1 or XP_007703124.1 or XP_007700971.1 or XP_007701764.1. KEGG R00391.
- 3-oxo-heptadecanoyl-CoA + coenzyme A(4-) -> acetyl-CoA(4-) + pentadecanoyl-CoA in the peroxisome. 3-ketoacyl-CoA thiolase (2.3.1.16), encoded by XP_007695740.1 or XP_007703124.1 or XP_007700971.1 or XP_007701764.1. KEGG R00391.
- (2E)-docosenoyl-CoA + H2O -> (3S)-3-hydroxy-docosanoyl-CoA(4-) in the peroxisome. enoyl-CoA hydratase (4.2.1.17|4.2.1.74), encoded by XP_007703474.1. KEGG R02685.
- (3S)-3-hydroxy-docosanoyl-CoA(4-) + NAD(1-) -> 3-oxo-docosanoyl-CoA(4-) + H+ + NADH(2-) in the peroxisome. 3-hydroxyacyl-CoA dehydrogenase (1.1.1.35|1.1.1.211) (EC 2.3.1.16), encoded by XP_007695740.1 or XP_007703124.1 or XP_007700971.1 or XP_007701764.1. KEGG R01778.
- H2O + (2E)-tetracosenoyl-CoA -> (R)-3-hydroxy-tetracosanoyl-CoA in the peroxisome. enoyl-CoA hydratase (4.2.1.17|4.2.1.74), encoded by XP_007703474.1. KEGG R02685.
- (R)-3-hydroxy-tetracosanoyl-CoA + NAD(1-) -> 3-oxo-tetracosanoyl-CoA + H+ + NADH(2-) in the peroxisome. 3-hydroxyacyl-CoA dehydrogenase (1.1.1.35|1.1.1.211) (EC 2.3.1.16), encoded by XP_007695740.1 or XP_007703124.1 or XP_007700971.1 or XP_007701764.1. KEGG R01778.
- (2E,9Z)-tetradecadienoyl-CoA + H2O -> (R)-3-hydroxy-(9Z)-tetradecenoyl-CoA in the mitochondrion. enoyl-CoA hydratase (4.2.1.17|4.2.1.74) (EC 1.1.1.35, 2.3.1.16), encoded by XP_007695740.1 or XP_007703124.1 or XP_007700971.1 or XP_007701764.1. KEGG R02685.
- (R)-3-hydroxy-(9Z)-tetradecenoyl-CoA + NAD(1-) -> 3-oxo-(9Z)-tetradecenoyl-CoA + H+ + NADH(2-) in the mitochondrion. 3-hydroxyacyl-CoA dehydrogenase (1.1.1.35|1.1.1.211) (EC 2.3.1.16), encoded by XP_007695740.1 or XP_007703124.1 or XP_007700971.1 or XP_007701764.1. KEGG R01778.
- 3-oxo-(9Z)-tetradecenoyl-CoA + coenzyme A(4-) -> acetyl-CoA(4-) + (7Z)-dodecenoyl-CoA in the mitochondrion. 3-ketoacyl-CoA thiolase (2.3.1.16), encoded by XP_007695740.1 or XP_007703124.1 or XP_007700971.1 or XP_007701764.1. KEGG R00391.
- (2E,9Z)-tetradecadienoyl-CoA + H2O -> (R)-3-hydroxy-(9Z)-tetradecenoyl-CoA in the peroxisome. enoyl-CoA hydratase (4.2.1.17|4.2.1.74) (EC 1.1.1.35, 2.3.1.16), encoded by XP_007695740.1 or XP_007703124.1 or XP_007700971.1 or XP_007701764.1. KEGG R02685.
- (R)-3-hydroxy-(9Z)-tetradecenoyl-CoA + NAD(1-) -> 3-oxo-(9Z)-tetradecenoyl-CoA + H+ + NADH(2-) in the peroxisome. 3-hydroxyacyl-CoA dehydrogenase (1.1.1.35|1.1.1.211) (EC 2.3.1.16), encoded by XP_007695740.1 or XP_007703124.1 or XP_007700971.1 or XP_007701764.1. KEGG R01778.
- (2E,7Z)-dodecadienoyl-CoA + H2O -> (R)-3-hydroxy-(7Z)-dodecenoyl-CoA in the mitochondrion. enoyl-CoA hydratase (4.2.1.17|4.2.1.74) (EC 1.1.1.35, 2.3.1.16), encoded by XP_007695740.1 or XP_007703124.1 or XP_007700971.1 or XP_007701764.1. KEGG R02685.
- (R)-3-hydroxy-(7Z)-dodecenoyl-CoA + NAD(1-) -> 3-oxo-(7Z)-dodecenoyl-CoA + H+ + NADH(2-) in the mitochondrion. 3-hydroxyacyl-CoA dehydrogenase (1.1.1.35|1.1.1.211) (EC 2.3.1.16), encoded by XP_007695740.1 or XP_007703124.1 or XP_007700971.1 or XP_007701764.1. KEGG R01778.
- 3-oxo-(7Z)-dodecenoyl-CoA + coenzyme A(4-) + 2 H+ -> acetyl-CoA(4-) + (5Z)-decenoyl-CoA in the mitochondrion. 3-ketoacyl-CoA thiolase (2.3.1.16), encoded by XP_007695740.1 or XP_007703124.1 or XP_007700971.1 or XP_007701764.1. KEGG R00391.
- (2E,7Z)-dodecadienoyl-CoA + H2O -> (R)-3-hydroxy-(7Z)-dodecenoyl-CoA in the peroxisome. enoyl-CoA hydratase (4.2.1.17|4.2.1.74) (EC 1.1.1.35, 2.3.1.16), encoded by XP_007695740.1 or XP_007703124.1 or XP_007700971.1 or XP_007701764.1. KEGG R02685.
- (R)-3-hydroxy-(7Z)-dodecenoyl-CoA + NAD(1-) -> 3-oxo-(7Z)-dodecenoyl-CoA + H+ + NADH(2-) in the peroxisome. 3-hydroxyacyl-CoA dehydrogenase (1.1.1.35|1.1.1.211) (EC 2.3.1.16), encoded by XP_007695740.1 or XP_007703124.1 or XP_007700971.1 or XP_007701764.1. KEGG R01778.
- (2E,5Z)-decadienoyl-CoA + H2O + 2 H+ -> (R)-3-hydroxy-(5Z)-decenoyl-CoA in the mitochondrion. enoyl-CoA hydratase (4.2.1.17|4.2.1.74) (EC 1.1.1.35, 2.3.1.16), encoded by XP_007695740.1 or XP_007703124.1 or XP_007700971.1 or XP_007701764.1. KEGG R02685.
- (R)-3-hydroxy-(5Z)-decenoyl-CoA + NAD(1-) -> 3-oxo-(5Z)-decenoyl-CoA + 3 H+ + NADH(2-) in the mitochondrion. 3-hydroxyacyl-CoA dehydrogenase (1.1.1.35|1.1.1.211) (EC 2.3.1.16), encoded by XP_007695740.1 or XP_007703124.1 or XP_007700971.1 or XP_007701764.1. KEGG R01778.
- 3-oxo-(5Z)-decenoyl-CoA + coenzyme A(4-) -> acetyl-CoA(4-) + (3Z)-octenoyl-CoA in the mitochondrion. 3-ketoacyl-CoA thiolase (2.3.1.16), encoded by XP_007695740.1 or XP_007703124.1 or XP_007700971.1 or XP_007701764.1. KEGG R00391.
- (3Z)-octenoyl-CoA + H2O + 2 H+ -> (3Z)-octenoate + coenzyme A(4-) in the mitochondrion. palmitoyl-CoA hydrolase (3.1.2.2|3.1.2.22), encoded by XP_007701571.1. KEGG R01274.
- 3-oxo-(10E)-heptadecenoyl-CoA + coenzyme A(4-) -> acetyl-CoA(4-) + (8E)-pentadecenoyl-CoA in the mitochondrion. 3-ketoacyl-CoA thiolase (2.3.1.16), encoded by XP_007695740.1 or XP_007703124.1 or XP_007700971.1 or XP_007701764.1. KEGG R00391.
- 3-oxo-(8E)-pentadecenoyl-CoA + coenzyme A(4-) + 4 H+ -> acetyl-CoA(4-) + (6E)-tridecenoyl-CoA in the mitochondrion. 3-ketoacyl-CoA thiolase (2.3.1.16), encoded by XP_007695740.1 or XP_007703124.1 or XP_007700971.1 or XP_007701764.1. KEGG R00391.
- 3-oxo-(6E)-tridecenoyl-CoA + coenzyme A(4-) -> acetyl-CoA(4-) + (4E)-undecenoyl-CoA in the mitochondrion. 3-ketoacyl-CoA thiolase (2.3.1.16), encoded by XP_007695740.1 or XP_007703124.1 or XP_007700971.1 or XP_007701764.1. KEGG R00391.
- 3-oxo-pentanoyl-CoA + coenzyme A(4-) -> propionyl-CoA(4-) + acetyl-CoA(4-) in the mitochondrion. 3-ketoacyl-CoA thiolase (2.3.1.16), encoded by XP_007695740.1 or XP_007703124.1 or XP_007700971.1 or XP_007701764.1. KEGG R00391.
- 3-oxo-heptanoyl-CoA + coenzyme A(4-) -> acetyl-CoA(4-) + pentanoyl-CoA(4-) in the mitochondrion. 3-ketoacyl-CoA thiolase (2.3.1.16), encoded by XP_007695740.1 or XP_007703124.1 or XP_007700971.1 or XP_007701764.1. KEGG R00391.
- 3-oxo-undecanoyl-CoA + coenzyme A(4-) -> acetyl-CoA(4-) + nonanoyl-CoA in the mitochondrion. 3-ketoacyl-CoA thiolase (2.3.1.16), encoded by XP_007695740.1 or XP_007703124.1 or XP_007700971.1 or XP_007701764.1. KEGG R00391.
- 3-oxo-tridecanoyl-CoA + coenzyme A(4-) -> acetyl-CoA(4-) + undecanoyl-CoA + 4 H+ in the mitochondrion. 3-ketoacyl-CoA thiolase (2.3.1.16), encoded by XP_007695740.1 or XP_007703124.1 or XP_007700971.1 or XP_007701764.1. KEGG R00391.
- 3-oxo-pentadecanoyl-CoA + coenzyme A(4-) -> acetyl-CoA(4-) + tridecanoyl-CoA in the mitochondrion. 3-ketoacyl-CoA thiolase (2.3.1.16), encoded by XP_007695740.1 or XP_007703124.1 or XP_007700971.1 or XP_007701764.1. KEGG R00391.
- 3-oxo-heptadecanoyl-CoA + coenzyme A(4-) -> acetyl-CoA(4-) + pentadecanoyl-CoA in the mitochondrion. 3-ketoacyl-CoA thiolase (2.3.1.16), encoded by XP_007695740.1 or XP_007703124.1 or XP_007700971.1 or XP_007701764.1. KEGG R00391.
- (2E,5Z)-decadienoyl-CoA + H2O + 2 H+ -> (R)-3-hydroxy-(5Z)-decenoyl-CoA in the peroxisome. enoyl-CoA hydratase (4.2.1.17|4.2.1.74) (EC 1.1.1.35, 2.3.1.16), encoded by XP_007695740.1 or XP_007703124.1 or XP_007700971.1 or XP_007701764.1. KEGG R02685.
- (R)-3-hydroxy-(5Z)-decenoyl-CoA + NAD(1-) -> 3-oxo-(5Z)-decenoyl-CoA + 3 H+ + NADH(2-) in the peroxisome. 3-hydroxyacyl-CoA dehydrogenase (1.1.1.35|1.1.1.211) (EC 2.3.1.16), encoded by XP_007695740.1 or XP_007703124.1 or XP_007700971.1 or XP_007701764.1. KEGG R01778.
- (2E,4E)-undecadienoyl-CoA + H2O + 2 H+ -> (R)-3-hydroxy-(4E)-undecenoyl-CoA in the mitochondrion. enoyl-CoA hydratase (4.2.1.17|4.2.1.74) (EC 1.1.1.35, 2.3.1.16), encoded by XP_007695740.1 or XP_007703124.1 or XP_007700971.1 or XP_007701764.1. KEGG R02685.
- (R)-3-hydroxy-(4E)-undecenoyl-CoA + NAD(1-) -> 3-oxo-(4E)-undecenoyl-CoA + NADH(2-) + H+ in the mitochondrion. 3-hydroxyacyl-CoA dehydrogenase (1.1.1.35|1.1.1.211) (EC 2.3.1.16), encoded by XP_007695740.1 or XP_007703124.1 or XP_007700971.1 or XP_007701764.1. KEGG R01778.
- (2E,4E)-undecadienoyl-CoA + H2O + 2 H+ -> (R)-3-hydroxy-(4E)-undecenoyl-CoA in the peroxisome. enoyl-CoA hydratase (4.2.1.17|4.2.1.74) (EC 1.1.1.35, 2.3.1.16), encoded by XP_007695740.1 or XP_007703124.1 or XP_007700971.1 or XP_007701764.1. KEGG R02685.
- (R)-3-hydroxy-(4E)-undecenoyl-CoA + NAD(1-) -> 3-oxo-(4E)-undecenoyl-CoA + H+ + NADH(2-) in the peroxisome. 3-hydroxyacyl-CoA dehydrogenase (1.1.1.35|1.1.1.211) (EC 2.3.1.16), encoded by XP_007695740.1 or XP_007703124.1 or XP_007700971.1 or XP_007701764.1. KEGG R01778.
- (2E,10E)-heptadecadienoyl-CoA + H2O -> (R)-3-hydroxy-(10E)-heptadecenoyl-CoA in the mitochondrion. enoyl-CoA hydratase (4.2.1.17|4.2.1.74) (EC 1.1.1.35, 2.3.1.16), encoded by XP_007695740.1 or XP_007703124.1 or XP_007700971.1 or XP_007701764.1. KEGG R02685.
- (R)-3-hydroxy-(10E)-heptadecenoyl-CoA + NAD(1-) -> 3-oxo-(10E)-heptadecenoyl-CoA + NADH(2-) + H+ in the mitochondrion. 3-hydroxyacyl-CoA dehydrogenase (1.1.1.35|1.1.1.211) (EC 2.3.1.16), encoded by XP_007695740.1 or XP_007703124.1 or XP_007700971.1 or XP_007701764.1. KEGG R01778.
- (2E,10E)-heptadecadienoyl-CoA + H2O -> (R)-3-hydroxy-(10E)-heptadecenoyl-CoA in the peroxisome. enoyl-CoA hydratase (4.2.1.17|4.2.1.74) (EC 1.1.1.35, 2.3.1.16), encoded by XP_007695740.1 or XP_007703124.1 or XP_007700971.1 or XP_007701764.1. KEGG R02685.
- (R)-3-hydroxy-(10E)-heptadecenoyl-CoA + NAD(1-) -> 3-oxo-(10E)-heptadecenoyl-CoA + H+ + NADH(2-) in the peroxisome. 3-hydroxyacyl-CoA dehydrogenase (1.1.1.35|1.1.1.211) (EC 2.3.1.16), encoded by XP_007695740.1 or XP_007703124.1 or XP_007700971.1 or XP_007701764.1. KEGG R01778.
- (2E,8E)-pentadecadienoyl-CoA + H2O -> (R)-3-hydroxy-(8E)-pentadecenoyl-CoA in the mitochondrion. enoyl-CoA hydratase (4.2.1.17|4.2.1.74) (EC 1.1.1.35, 2.3.1.16), encoded by XP_007695740.1 or XP_007703124.1 or XP_007700971.1 or XP_007701764.1. KEGG R02685.
- (R)-3-hydroxy-(8E)-pentadecenoyl-CoA + NAD(1-) -> 3-oxo-(8E)-pentadecenoyl-CoA + NADH(2-) + H+ in the mitochondrion. 3-hydroxyacyl-CoA dehydrogenase (1.1.1.35|1.1.1.211) (EC 2.3.1.16), encoded by XP_007695740.1 or XP_007703124.1 or XP_007700971.1 or XP_007701764.1. KEGG R01778.
- (2E,8E)-pentadecadienoyl-CoA + H2O -> (R)-3-hydroxy-(8E)-pentadecenoyl-CoA in the peroxisome. enoyl-CoA hydratase (4.2.1.17|4.2.1.74) (EC 1.1.1.35, 2.3.1.16), encoded by XP_007695740.1 or XP_007703124.1 or XP_007700971.1 or XP_007701764.1. KEGG R02685.
- (R)-3-hydroxy-(8E)-pentadecenoyl-CoA + NAD(1-) -> 3-oxo-(8E)-pentadecenoyl-CoA + H+ + NADH(2-) in the peroxisome. 3-hydroxyacyl-CoA dehydrogenase (1.1.1.35|1.1.1.211) (EC 2.3.1.16), encoded by XP_007695740.1 or XP_007703124.1 or XP_007700971.1 or XP_007701764.1. KEGG R01778.
- (2E,6E)-tridecadienoyl-CoA + H2O -> (R)-3-hydroxy-(6E)-tridecenoyl-CoA in the mitochondrion. enoyl-CoA hydratase (4.2.1.17|4.2.1.74) (EC 1.1.1.35, 2.3.1.16), encoded by XP_007695740.1 or XP_007703124.1 or XP_007700971.1 or XP_007701764.1. KEGG R02685.
- (R)-3-hydroxy-(6E)-tridecenoyl-CoA + NAD(1-) -> 3-oxo-(6E)-tridecenoyl-CoA + NADH(2-) + H+ in the mitochondrion. 3-hydroxyacyl-CoA dehydrogenase (1.1.1.35|1.1.1.211) (EC 2.3.1.16), encoded by XP_007695740.1 or XP_007703124.1 or XP_007700971.1 or XP_007701764.1. KEGG R01778.
- (2E,6E)-tridecadienoyl-CoA + H2O -> (R)-3-hydroxy-(6E)-tridecenoyl-CoA in the peroxisome. enoyl-CoA hydratase (4.2.1.17|4.2.1.74) (EC 1.1.1.35, 2.3.1.16), encoded by XP_007695740.1 or XP_007703124.1 or XP_007700971.1 or XP_007701764.1. KEGG R02685.
- (R)-3-hydroxy-(6E)-tridecenoyl-CoA + NAD(1-) -> 3-oxo-(6E)-tridecenoyl-CoA + H+ + NADH(2-) in the peroxisome. 3-hydroxyacyl-CoA dehydrogenase (1.1.1.35|1.1.1.211) (EC 2.3.1.16), encoded by XP_007695740.1 or XP_007703124.1 or XP_007700971.1 or XP_007701764.1. KEGG R01778.
- (2E)-pentenoyl-CoA + H2O -> (R)-3-hydroxy-pentanoyl-CoA in the mitochondrion. enoyl-CoA hydratase (4.2.1.17|4.2.1.74) (EC 1.1.1.35, 2.3.1.16), encoded by XP_007695740.1 or XP_007703124.1 or XP_007700971.1 or XP_007701764.1. KEGG R02685.
- (R)-3-hydroxy-pentanoyl-CoA + NAD(1-) -> 3-oxo-pentanoyl-CoA + NADH(2-) + H+ in the mitochondrion. 3-hydroxyacyl-CoA dehydrogenase (1.1.1.35|1.1.1.211) (EC 2.3.1.16), encoded by XP_007695740.1 or XP_007703124.1 or XP_007700971.1 or XP_007701764.1. KEGG R01778.
- H2O + (2E)-pentenoyl-CoA -> (R)-3-hydroxy-pentanoyl-CoA in the peroxisome. enoyl-CoA hydratase (4.2.1.17|4.2.1.74) (EC 1.1.1.35, 2.3.1.16), encoded by XP_007695740.1 or XP_007703124.1 or XP_007700971.1 or XP_007701764.1. KEGG R02685.
- (R)-3-hydroxy-pentanoyl-CoA + NAD(1-) -> 3-oxo-pentanoyl-CoA + H+ + NADH(2-) in the peroxisome. 3-hydroxyacyl-CoA dehydrogenase (1.1.1.35|1.1.1.211) (EC 2.3.1.16), encoded by XP_007695740.1 or XP_007703124.1 or XP_007700971.1 or XP_007701764.1. KEGG R01778.
- (2E)-heptenoyl-CoA + H2O + 2 H+ -> (R)-3-hydroxy-heptanoyl-CoA in the mitochondrion. enoyl-CoA hydratase (4.2.1.17|4.2.1.74) (EC 1.1.1.35, 2.3.1.16), encoded by XP_007695740.1 or XP_007703124.1 or XP_007700971.1 or XP_007701764.1. KEGG R02685.
- (R)-3-hydroxy-heptanoyl-CoA + NAD(1-) -> 3-oxo-heptanoyl-CoA + NADH(2-) + H+ in the mitochondrion. 3-hydroxyacyl-CoA dehydrogenase (1.1.1.35|1.1.1.211) (EC 2.3.1.16), encoded by XP_007695740.1 or XP_007703124.1 or XP_007700971.1 or XP_007701764.1. KEGG R01778.
- H2O + (2E)-heptenoyl-CoA + 2 H+ -> (R)-3-hydroxy-heptanoyl-CoA in the peroxisome. enoyl-CoA hydratase (4.2.1.17|4.2.1.74) (EC 1.1.1.35, 2.3.1.16), encoded by XP_007695740.1 or XP_007703124.1 or XP_007700971.1 or XP_007701764.1. KEGG R02685.
- (R)-3-hydroxy-heptanoyl-CoA + NAD(1-) -> 3-oxo-heptanoyl-CoA + H+ + NADH(2-) in the peroxisome. 3-hydroxyacyl-CoA dehydrogenase (1.1.1.35|1.1.1.211) (EC 2.3.1.16), encoded by XP_007695740.1 or XP_007703124.1 or XP_007700971.1 or XP_007701764.1. KEGG R01778.
- (2E)-undecenoyl-CoA + H2O -> (R)-3-hydroxy-undecanoyl-CoA in the mitochondrion. enoyl-CoA hydratase (4.2.1.17|4.2.1.74) (EC 1.1.1.35, 2.3.1.16), encoded by XP_007695740.1 or XP_007703124.1 or XP_007700971.1 or XP_007701764.1. KEGG R02685.
- (R)-3-hydroxy-undecanoyl-CoA + NAD(1-) -> 3-oxo-undecanoyl-CoA + NADH(2-) + H+ in the mitochondrion. 3-hydroxyacyl-CoA dehydrogenase (1.1.1.35|1.1.1.211) (EC 2.3.1.16), encoded by XP_007695740.1 or XP_007703124.1 or XP_007700971.1 or XP_007701764.1. KEGG R01778.
- H2O + (2E)-undecenoyl-CoA -> (R)-3-hydroxy-undecanoyl-CoA in the peroxisome. enoyl-CoA hydratase (4.2.1.17|4.2.1.74) (EC 1.1.1.35, 2.3.1.16), encoded by XP_007695740.1 or XP_007703124.1 or XP_007700971.1 or XP_007701764.1. KEGG R02685.
- (R)-3-hydroxy-undecanoyl-CoA + NAD(1-) -> 3-oxo-undecanoyl-CoA + H+ + NADH(2-) in the peroxisome. 3-hydroxyacyl-CoA dehydrogenase (1.1.1.35|1.1.1.211) (EC 2.3.1.16), encoded by XP_007695740.1 or XP_007703124.1 or XP_007700971.1 or XP_007701764.1. KEGG R01778.
- (2E)-tridecenoyl-CoA + H2O + 4 H+ -> (R)-3-hydroxy-tridecanoyl-CoA in the mitochondrion. enoyl-CoA hydratase (4.2.1.17|4.2.1.74) (EC 1.1.1.35, 2.3.1.16), encoded by XP_007695740.1 or XP_007703124.1 or XP_007700971.1 or XP_007701764.1. KEGG R02685.
- (R)-3-hydroxy-tridecanoyl-CoA + NAD(1-) -> 3-oxo-tridecanoyl-CoA + NADH(2-) + H+ in the mitochondrion. 3-hydroxyacyl-CoA dehydrogenase (1.1.1.35|1.1.1.211) (EC 2.3.1.16), encoded by XP_007695740.1 or XP_007703124.1 or XP_007700971.1 or XP_007701764.1. KEGG R01778.
- H2O + (2E)-tridecenoyl-CoA + 4 H+ -> (R)-3-hydroxy-tridecanoyl-CoA in the peroxisome. enoyl-CoA hydratase (4.2.1.17|4.2.1.74) (EC 1.1.1.35, 2.3.1.16), encoded by XP_007695740.1 or XP_007703124.1 or XP_007700971.1 or XP_007701764.1. KEGG R02685.
- (R)-3-hydroxy-tridecanoyl-CoA + NAD(1-) -> 3-oxo-tridecanoyl-CoA + H+ + NADH(2-) in the peroxisome. 3-hydroxyacyl-CoA dehydrogenase (1.1.1.35|1.1.1.211) (EC 2.3.1.16), encoded by XP_007695740.1 or XP_007703124.1 or XP_007700971.1 or XP_007701764.1. KEGG R01778.
- (2E)-pentadecenoyl-CoA + H2O -> (R)-3-hydroxy-pentadecanoyl-CoA in the mitochondrion. enoyl-CoA hydratase (4.2.1.17|4.2.1.74) (EC 1.1.1.35, 2.3.1.16), encoded by XP_007695740.1 or XP_007703124.1 or XP_007700971.1 or XP_007701764.1. KEGG R02685.
- (R)-3-hydroxy-pentadecanoyl-CoA + NAD(1-) -> 3-oxo-pentadecanoyl-CoA + NADH(2-) + H+ in the mitochondrion. 3-hydroxyacyl-CoA dehydrogenase (1.1.1.35|1.1.1.211) (EC 2.3.1.16), encoded by XP_007695740.1 or XP_007703124.1 or XP_007700971.1 or XP_007701764.1. KEGG R01778.
- H2O + (2E)-pentadecenoyl-CoA -> (R)-3-hydroxy-pentadecanoyl-CoA in the peroxisome. enoyl-CoA hydratase (4.2.1.17|4.2.1.74) (EC 1.1.1.35, 2.3.1.16), encoded by XP_007695740.1 or XP_007703124.1 or XP_007700971.1 or XP_007701764.1. KEGG R02685.
- (R)-3-hydroxy-pentadecanoyl-CoA + NAD(1-) -> 3-oxo-pentadecanoyl-CoA + H+ + NADH(2-) in the peroxisome. 3-hydroxyacyl-CoA dehydrogenase (1.1.1.35|1.1.1.211) (EC 2.3.1.16), encoded by XP_007695740.1 or XP_007703124.1 or XP_007700971.1 or XP_007701764.1. KEGG R01778.
- (2E)-heptadecenoyl-CoA + H2O -> (R)-3-hydroxy-heptadecanoyl-CoA in the mitochondrion. enoyl-CoA hydratase (4.2.1.17|4.2.1.74) (EC 1.1.1.35, 2.3.1.16), encoded by XP_007695740.1 or XP_007703124.1 or XP_007700971.1 or XP_007701764.1. KEGG R02685.
- (R)-3-hydroxy-heptadecanoyl-CoA + NAD(1-) -> 3-oxo-heptadecanoyl-CoA + NADH(2-) + H+ in the mitochondrion. 3-hydroxyacyl-CoA dehydrogenase (1.1.1.35|1.1.1.211) (EC 2.3.1.16), encoded by XP_007695740.1 or XP_007703124.1 or XP_007700971.1 or XP_007701764.1. KEGG R01778.
- H2O + (2E)-heptadecenoyl-CoA -> (R)-3-hydroxy-heptadecanoyl-CoA in the peroxisome. enoyl-CoA hydratase (4.2.1.17|4.2.1.74) (EC 1.1.1.35, 2.3.1.16), encoded by XP_007695740.1 or XP_007703124.1 or XP_007700971.1 or XP_007701764.1. KEGG R02685.
- (R)-3-hydroxy-heptadecanoyl-CoA + NAD(1-) -> 3-oxo-heptadecanoyl-CoA + H+ + NADH(2-) in the peroxisome. 3-hydroxyacyl-CoA dehydrogenase (1.1.1.35|1.1.1.211) (EC 2.3.1.16), encoded by XP_007695740.1 or XP_007703124.1 or XP_007700971.1 or XP_007701764.1. KEGG R01778.